1,4-dihydroxy-2-naphthoate biosynthesis in Candidatus Chryseopegocella kryptomonas

Class: Quinol/quinone metabolism. Proteins placed by automatic annotation (unreviewed entries).

Other members. Genes: JGI23_00103 (A0A0P1MLV7)
